RNA polymerase - Mariniflexile litorale
KEGG pathway mlil03020
Organism: Mariniflexile litorale (Prokaryotes > Bacteria > Bacteroidota > Mariniflexile)
Derived from the reference map by orthology, which does not show that the pathway is active here.
Only part of this genome's gene assignments is listed here.
Class: Genetic Information Processing > Transcription

[Genes]
- QLS71_010840: DNA-directed RNA polymerase subunit alpha [K03040; EC 2.7.7.6]
- rpoB (QLS71_012705): (GenBank) DNA-directed RNA polymerase subunit beta [K03043; EC 2.7.7.6]
- rpoC (QLS71_012710): (GenBank) DNA-directed RNA polymerase subunit beta' [K03046; EC 2.7.7.6]
